Regulon: Lj1g3v0162600 targets
Species: Lotus japonicus
Database: PlantRegMap
Method: promoter motif matches that lie in conserved elements or pass the FunTFBS conservation filter

Targets with a functional binding site (FunTFBS) (129):
Lj0g3v0007439, Lj0g3v0007449, Lj0g3v0007459, Lj0g3v0014399, Lj0g3v0047679, Lj0g3v0108419, Lj0g3v0114799, Lj0g3v0114799.5, Lj0g3v0116289, Lj0g3v0135539, Lj0g3v0137329, Lj0g3v0170429, Lj0g3v0170439, Lj0g3v0170449, Lj0g3v0170729, Lj0g3v0179169, Lj0g3v0207049, Lj0g3v0214319, Lj0g3v0229839, Lj0g3v0234439, Lj0g3v0243539, Lj0g3v0244169, Lj0g3v0249409, Lj0g3v0259839, Lj0g3v0267179,
Lj0g3v0269169, Lj0g3v0284449, Lj0g3v0286019, Lj0g3v0286619, Lj0g3v0290849, Lj0g3v0304809, Lj0g3v0313809, Lj0g3v0319719, Lj0g3v0319779, Lj0g3v0319789, Lj0g3v0324679, Lj0g3v0324689, Lj0g3v0324939, Lj0g3v0330929, Lj0g3v0337819, Lj0g3v0343509, Lj0g3v0351549, Lj0g3v0357159, Lj0g3v0358599, Lj0g3v0358759, Lj1g3v0409040, Lj1g3v0491060, Lj1g3v0491070, Lj1g3v0984440, Lj1g3v0984450,
Lj1g3v1076690, Lj1g3v1134040, Lj1g3v1134050, Lj1g3v1878490, Lj1g3v2082100, Lj1g3v2185240, Lj1g3v2373520, Lj1g3v2373530, Lj1g3v2373540, Lj1g3v3137890, Lj1g3v3975180, Lj1g3v4579450, Lj1g3v4831850, Lj2g3v1155580, Lj2g3v1195240, Lj2g3v1195250, Lj2g3v1455010, Lj2g3v1645400, Lj2g3v1659240, Lj2g3v1757360, Lj2g3v1968250, Lj2g3v1968260, Lj2g3v2003040, Lj2g3v2624080, Lj2g3v2624100,
Lj2g3v2806680, Lj2g3v2878410, Lj2g3v2878430, Lj2g3v3034080, Lj3g3v0044240, Lj3g3v0461620, Lj3g3v0680270, Lj3g3v1048870, Lj3g3v1204580, Lj3g3v1617180, Lj3g3v2062680, Lj3g3v2172640, Lj3g3v2247090, Lj3g3v2693540, Lj3g3v3087330, Lj3g3v3120830, Lj4g3v0120410, Lj4g3v0120420, Lj4g3v0341090, Lj4g3v0409420, Lj4g3v0486250, Lj4g3v0575700, Lj4g3v0772160, Lj4g3v1151760, Lj4g3v1329880,
Lj4g3v1586970, Lj4g3v1597010, Lj4g3v1880460, Lj4g3v2106180, Lj4g3v2141350, Lj4g3v2400650, Lj4g3v2526030, Lj4g3v2754430, Lj4g3v2786870, Lj4g3v3014660, Lj5g3v0109880, Lj5g3v1073860, Lj5g3v1669330, Lj5g3v1853230, Lj5g3v2294680, Lj5g3v2297820, Lj6g3v0108680, Lj6g3v0423840, Lj6g3v1008100, Lj6g3v1618280, Lj6g3v1886550, Lj6g3v1886560, Lj6g3v1915850, Lj6g3v1919360, Lj6g3v2041890,
Lj6g3v2078180, Lj6g3v2079260, Lj6g3v2192070, Lj6g3v2192090

Targets with a motif in a conserved element (262):
Lj0g3v0013729, Lj0g3v0051059, Lj0g3v0051069, Lj0g3v0051079, Lj0g3v0057539, Lj0g3v0063859, Lj0g3v0069309, Lj0g3v0078619, Lj0g3v0099909, Lj0g3v0121929, Lj0g3v0127649, Lj0g3v0132089, Lj0g3v0153199, Lj0g3v0164689, Lj0g3v0166969, Lj0g3v0169459, Lj0g3v0169469, Lj0g3v0169549, Lj0g3v0195689, Lj0g3v0203099, Lj0g3v0206769, Lj0g3v0240209, Lj0g3v0248269, Lj0g3v0252379, Lj0g3v0257359,
Lj0g3v0258499, Lj0g3v0288829, Lj0g3v0288839, Lj0g3v0289569, Lj0g3v0290999, Lj0g3v0291029, Lj0g3v0291799, Lj0g3v0292179, Lj0g3v0293679, Lj0g3v0293819, Lj0g3v0294889, Lj0g3v0295739, Lj0g3v0295819, Lj0g3v0296709, Lj0g3v0297179, Lj0g3v0297319, Lj0g3v0298809, Lj0g3v0299089, Lj0g3v0299159, Lj0g3v0299709, Lj0g3v0300179, Lj0g3v0300419, Lj0g3v0301519, Lj0g3v0301689, Lj0g3v0301849,
Lj0g3v0301859, Lj0g3v0302259, Lj0g3v0302929, Lj0g3v0302939, Lj0g3v0303069, Lj0g3v0304139, Lj0g3v0304499, Lj0g3v0304769, Lj0g3v0305899, Lj0g3v0306099, Lj0g3v0306509, Lj0g3v0307839, Lj0g3v0307859, Lj0g3v0309629, Lj0g3v0309779, Lj0g3v0310409, Lj0g3v0310489, Lj0g3v0310559, Lj0g3v0310569, Lj0g3v0314339, Lj0g3v0315129, Lj0g3v0315389, Lj0g3v0315519, Lj0g3v0316779, Lj0g3v0318359,
Lj0g3v0319289, Lj0g3v0322499, Lj0g3v0322769, Lj0g3v0322989, Lj0g3v0323469, Lj0g3v0323869, Lj0g3v0325779, Lj0g3v0327119, Lj0g3v0329149, Lj0g3v0329949, Lj0g3v0330499, Lj0g3v0330509, Lj0g3v0330939, Lj0g3v0331149, Lj0g3v0331709, Lj0g3v0331859, Lj0g3v0333589, Lj0g3v0333649, Lj0g3v0334319, Lj0g3v0334859, Lj0g3v0335539, Lj0g3v0337049, Lj0g3v0337139, Lj0g3v0338569, Lj0g3v0340489,
Lj0g3v0340609, Lj0g3v0341259, Lj0g3v0342039, Lj0g3v0342059, Lj0g3v0342129, Lj0g3v0342139, Lj0g3v0342439, Lj0g3v0342809, Lj0g3v0343239, Lj0g3v0343419, Lj0g3v0343529, Lj0g3v0343879, Lj0g3v0344189, Lj0g3v0344999, Lj0g3v0346909, Lj0g3v0347029, Lj0g3v0348159, Lj0g3v0348179, Lj0g3v0348219, Lj0g3v0348729, Lj0g3v0348749, Lj0g3v0349189, Lj0g3v0349379, Lj0g3v0349389, Lj0g3v0350879,
Lj0g3v0351419, Lj0g3v0352179, Lj0g3v0353709, Lj0g3v0355119, Lj0g3v0355289, Lj0g3v0356309, Lj0g3v0357619, Lj0g3v0357819, Lj0g3v0359319, Lj0g3v0359339, Lj0g3v0360509, Lj0g3v0360519, Lj0g3v0360829, Lj0g3v0361189, Lj0g3v0362189, Lj0g3v0363499, Lj1g3v1453990, Lj1g3v1454000, Lj1g3v1648780, Lj1g3v2063230, Lj1g3v2072070, Lj1g3v2072080, Lj1g3v2096220, Lj1g3v2536050, Lj1g3v2809310,
Lj1g3v3021180, Lj1g3v3462920, Lj1g3v3592770, Lj1g3v3891880, Lj1g3v3902970, Lj1g3v4093250, Lj1g3v4579030, Lj1g3v4691620, Lj1g3v4764980, Lj1g3v4764990, Lj1g3v4765040, Lj1g3v4765050, Lj1g3v4916320, Lj1g3v4959940, Lj1g3v4998480, Lj2g3v0216910, Lj2g3v0370410, Lj2g3v0690170, Lj2g3v0690230, Lj2g3v0690240, Lj2g3v0690300, Lj2g3v0690310, Lj2g3v0743190, Lj2g3v0764320, Lj2g3v0911980,
Lj2g3v1169970, Lj2g3v1296280, Lj2g3v1468200, Lj2g3v2089560, Lj2g3v2475530, Lj2g3v2560000, Lj2g3v2971700, Lj3g3v0044220, Lj3g3v0301740, Lj3g3v0509660, Lj3g3v0615990, Lj3g3v0730080, Lj3g3v0821240, Lj3g3v0870610, Lj3g3v1132420, Lj3g3v1132440, Lj3g3v1297020, Lj3g3v1378250, Lj3g3v1378260, Lj3g3v2188150, Lj3g3v2737440, Lj3g3v2809060, Lj3g3v2886970, Lj3g3v3006360, Lj3g3v3006370,
Lj3g3v3087280, Lj3g3v3188570, Lj3g3v3200800, Lj3g3v3235400, Lj3g3v3617770, Lj4g3v0134620, Lj4g3v0134630, Lj4g3v0268740, Lj4g3v0336710, Lj4g3v0485640, Lj4g3v0486190, Lj4g3v0685320, Lj4g3v0686560, Lj4g3v0770770, Lj4g3v1332870, Lj4g3v1635450, Lj4g3v1635460, Lj4g3v1635540, Lj4g3v1880730, Lj4g3v2096070, Lj4g3v2540440, Lj4g3v2575020, Lj4g3v2603920, Lj4g3v2617150, Lj4g3v2716940,
Lj4g3v3003860, Lj4g3v3003870, Lj4g3v3113490, Lj4g3v3114470, Lj4g3v3114520, Lj5g3v0528960, Lj5g3v0616270, Lj5g3v0659930, Lj5g3v1207810, Lj5g3v1207850, Lj5g3v1303350, Lj5g3v1699040, Lj5g3v1949730, Lj5g3v1961230, Lj6g3v0000090, Lj6g3v0000100, Lj6g3v0609650, Lj6g3v0610940, Lj6g3v0819100, Lj6g3v1055550, Lj6g3v1491430, Lj6g3v1584620, Lj6g3v1629750, Lj6g3v1693300, Lj6g3v1693370,
Lj6g3v1693380, Lj6g3v1765590, Lj6g3v1954150, Lj6g3v2017630, Lj6g3v2222130, Ljchlorog3v0013130, Ljchlorog3v0013140, Ljchlorog3v0013150, Ljchlorog3v0013160, Ljchlorog3v0013520, Ljchlorog3v0013530, Ljchlorog3v0013540
